Organism: Campylobacter ureolyticus ACS-301-V-Sch3b. Proteins placed by automatic annotation (unreviewed entries).

Sub-pathway: nicotinate D-ribonucleotide from nicotinate
Step 1 of 1: nicotinate phosphoribosyltransferase (EC 6.3.4.21). Genes: HMPREF9309_00246 (S3XLZ5)
  5-phospho-alpha-D-ribose 1-diphosphate + nicotinate + ATP + H2O = nicotinate beta-D-ribonucleotide + ADP + phosphate + diphosphate [RHEA:36163]

Sub-pathway: deamido-NAD(+) from nicotinate D-ribonucleotide
Step 1 of 1: nicotinate-nucleotide adenylyltransferase (EC 2.7.7.18). Genes: rsfS (HMPREF9309_00718, S3XED8)
  nicotinate beta-D-ribonucleotide + ATP + H(+) = deamido-NAD(+) + diphosphate [RHEA:22860]

Sub-pathway: NAD(+) from deamido-NAD(+) (ammonia route)
Step 1 of 1: NAD(+) synthase (EC 6.3.1.5). Genes: HMPREF9309_01362 (S3XFI4)
  deamido-NAD(+) + NH4(+) + ATP = AMP + diphosphate + NAD(+) + H(+) [RHEA:21188]

Pathway: NAD(+) biosynthesis (cofactor biosynthesis) in Campylobacter ureolyticus ACS-301-V-Sch3b.
